Histidine metabolism - Virgibacillus necropolis
KEGG pathway vne00340
Organism: Virgibacillus necropolis (Prokaryotes > Bacteria > Bacilli > Virgibacillus)
Genes are placed on KEGG's reference pathway by orthology. The organism may not use every step.
Class: Metabolism > Amino acid metabolism

Histidine biosynthesis, PRPP => histidine (module M00026, complete in this genome)
1) 5-Phospho-alpha-D-ribose 1-diphosphate <=> 1-(5-Phospho-D-ribosyl)-ATP. 1-(5-Phospho-D-ribosyl)-ATP + Diphosphate <=> ATP + 5-Phospho-alpha-D-ribose 1-diphosphate (R01071, EC 2.4.2.17). Catalysed by ATP phosphoribosyltransferase: CFK40_20320; ATP phosphoribosyltransferase regulatory subunit: hisZ (CFK40_20315).
2) 1-(5-Phospho-D-ribosyl)-ATP => Phosphoribosyl-AMP. 1-(5-Phospho-D-ribosyl)-ATP + H2O <=> Phosphoribosyl-AMP + Diphosphate (R04035, EC 3.6.1.31). Catalysed by phosphoribosyl-AMP cyclohydrolase / phosphoribosyl-ATP pyrophosphohydrolase: CFK40_20350.
3) Phosphoribosyl-AMP => 5-(5-Phospho-D-ribosylaminoformimino)-1-(5-phosphoribosyl)-imidazole-4-carboxamide. Phosphoribosyl-AMP + H2O <=> 5-(5-Phospho-D-ribosylaminoformimino)-1-(5-phosphoribosyl)-imidazole-4-carboxamide (R04037, EC 3.5.4.19). Catalysed by phosphoribosyl-AMP cyclohydrolase / phosphoribosyl-ATP pyrophosphohydrolase: CFK40_20350.
4) 5-(5-Phospho-D-ribosylaminoformimino)-1-(5-phosphoribosyl)-imidazole-4-carboxamide <=> N-(5'-Phospho-D-1'-ribulosylformimino)-5-amino-1-(5''-phospho-D-ribosyl)-4-imidazolecarboxamide (R04640, EC 5.3.1.16). Catalysed by phosphoribosylformimino-5-aminoimidazole carboxamide ribotide isomerase: hisA (CFK40_20340).
5) N-(5'-Phospho-D-1'-ribulosylformimino)-5-amino-1-(5''-phospho-D-ribosyl)-4-imidazolecarboxamide => D-erythro-1-(Imidazol-4-yl)glycerol 3-phosphate. N-(5'-Phospho-D-1'-ribulosylformimino)-5-amino-1-(5''-phospho-D-ribosyl)-4-imidazolecarboxamide + L-Glutamine <=> D-erythro-1-(Imidazol-4-yl)glycerol 3-phosphate + 1-(5'-Phosphoribosyl)-5-amino-4-imidazolecarboxamide + L-Glutamate (R04558, EC 4.3.2.10). Catalysed by imidazole glycerol-phosphate synthase subunit HisF: CFK40_20345; imidazole glycerol-phosphate synthase subunit HisH: hisH (CFK40_20335).
6) D-erythro-1-(Imidazol-4-yl)glycerol 3-phosphate => 3-(Imidazol-4-yl)-2-oxopropyl phosphate. D-erythro-1-(Imidazol-4-yl)glycerol 3-phosphate <=> 3-(Imidazol-4-yl)-2-oxopropyl phosphate + H2O (R03457, EC 4.2.1.19). Catalysed by imidazoleglycerol-phosphate dehydratase: hisB (CFK40_20330).
7) 3-(Imidazol-4-yl)-2-oxopropyl phosphate <=> L-Histidinol phosphate. L-Histidinol phosphate + 2-Oxoglutarate <=> 3-(Imidazol-4-yl)-2-oxopropyl phosphate + L-Glutamate (R03243, EC 2.6.1.9). Catalysed by histidinol-phosphate aminotransferase: CFK40_14065, CFK40_20355.
8) L-Histidinol phosphate => L-Histidinol. L-Histidinol phosphate + H2O <=> L-Histidinol + Orthophosphate (R03013, EC 3.1.3.15). Catalysed by histidinol-phosphatase (PHP family): CFK40_04535, CFK40_20310.
9) L-Histidinol => L-Histidinal. L-Histidinol + NAD+ <=> L-Histidinal + NADH + H+ (R03012, EC 1.1.1.23). Catalysed by histidinol dehydrogenase: hisD (CFK40_20325).
10) L-Histidinal => L-Histidine. L-Histidinal + H2O + NAD+ <=> L-Histidine + NADH + H+ (R01163, EC 1.1.1.23). Catalysed by histidinol dehydrogenase: hisD.

Histidine degradation, histidine => N-formiminoglutamate => glutamate (module M00045, complete in this genome)
1) L-Histidine => Urocanate. L-Histidine <=> Urocanate + Ammonia (R01168, EC 4.3.1.3). Catalysed by histidine ammonia-lyase: hutH (CFK40_02720), hutH (CFK40_14725).
2) Urocanate => 4-Imidazolone-5-propanoate. 4-Imidazolone-5-propanoate <=> Urocanate + H2O (R02914, EC 4.2.1.49). Catalysed by urocanate hydratase: hutU (CFK40_02725), CFK40_14745.
3) 4-Imidazolone-5-propanoate => N-Formimino-L-glutamate. 4-Imidazolone-5-propanoate + H2O <=> N-Formimino-L-glutamate (R02288, EC 3.5.2.7). Catalysed by imidazolonepropionase: CFK40_02730, CFK40_14740.
4) N-Formimino-L-glutamate => N-Formyl-L-glutamate. Reaction R02286. No gene is listed for this step.
5) N-Formyl-L-glutamate => L-Glutamate. Reaction R00525. No gene is listed for this step.
Alternative to steps 4-5: N-Formimino-L-glutamate => L-Glutamate. N-Formimino-L-glutamate + H2O <=> L-Glutamate + Formamide (R02285, EC 3.5.3.8). Catalysed by formiminoglutamase: hutG (CFK40_05465).

Further reactions
Imidazole-4-acetaldehyde => Imidazole-4-acetate. Imidazole-4-acetaldehyde + NAD+ + H2O <=> Imidazole-4-acetate + NADH + H+ (R04065, EC 1.2.1.3). Catalysed by aldehyde dehydrogenase (NAD+): CFK40_05825, CFK40_10160, CFK40_14560, CFK40_14960, CFK40_15225, CFK40_17260.
N-Methylhistamine => Methylimidazole acetaldehyde. N-Methylhistamine + H2O + Oxygen <=> Methylimidazole acetaldehyde + Ammonia + Hydrogen peroxide (R04674, EC 1.4.3.4). Catalysed by monoamine oxidase: CFK40_13760.

Modules complete in this genome
Histidine biosynthesis, PRPP => histidine (M00026)
Histidine degradation, histidine => N-formiminoglutamate => glutamate (M00045)
